FAD biosynthesis in Allocoleopsis franciscana PCC 7113

Class: Cofactor biosynthesis. Proteins placed by automatic annotation (unreviewed entries).

Sub-pathway: FAD from FMN
Step 1 of 1: FAD synthase (EC 2.7.7.2); riboflavin kinase (EC 2.7.1.26). Genes: Mic7113_4702 (K9WIY8)
  FMN + ATP + H(+) = FAD + diphosphate [RHEA:17237]
  riboflavin + ATP = FMN + ADP + H(+) [RHEA:14357]
